Organism: Salinimonas sediminis. Proteins placed by automatic annotation (unreviewed entries).

Member: 3-deoxy-8-phosphooctulonate synthase (EC 2.5.1.55). Genes: kdsA (D0Y50_06945, A0A346NSC1)
  D-arabinose 5-phosphate + phosphoenolpyruvate + H2O = 3-deoxy-alpha-D-manno-2-octulosonate-8-phosphate + phosphate [RHEA:14053]
Member: Kdo2-lipid IVA acyltransferase (EC 2.3.1.241). Genes: lpxL (D0Y50_14020, A0A346NPB0)
  an alpha-Kdo-(2->4)-alpha-Kdo-(2->6)-lipid IVA + a fatty acyl-[ACP] = an alpha-Kdo-(2->4)-alpha-Kdo-(2->6)-(acyl)-lipid IVA + holo-[ACP] [RHEA:69396]

Pathway: lipopolysaccharide biosynthesis (bacterial outer membrane biogenesis) in Salinimonas sediminis.
